# Protein homeostasis > proteolysis > protease inhibitor activities > PR6 protease inhibitor

Organism: Lotus japonicus
Source: MapMan bin assignment (MapMan store resource 543)

Genes assigned to this bin (1):
- lotjagi3g1v0114000

Identifier: 19.4.6.4
Parent bin: Protein homeostasis > proteolysis > protease inhibitor activities
